# ABC transporters - Bacillus licheniformis ATCC 14580
KEGG pathway bli02010
Organism: Bacillus licheniformis ATCC 14580 (Prokaryotes > Bacteria > Bacilli > Bacillus)
Genes are placed on KEGG's reference pathway by orthology. The organism may not use every step.
Class: Environmental Information Processing > Membrane transport

[Interactions and regulation (reference wiring, genes placed by orthology)]
  Orthophosphate is linked to the complex of pstBB/pstBA + pstA + pstC + pstS (relation type not given).
  Teichoic acid is linked to the complex of tagH + tagG (relation type not given).
  Alkanesulfonate is linked to the complex of ssuB + ssuC + ssuA (relation type not given).
  Molybdate is linked to the complex of yvgM + yvgL (relation type not given).
  L-Cystine is linked to the complex of yckI + yckJ/yckA + yckK/yckB (relation type not given).
  Bacitracin is linked to the complex of bceA + bceB (relation type not given).
  L-Arginine/L-Lysine/L-Histidine is linked to the complex of artQ + artM (relation type not given).
  Maltose/Maltodextrin is linked to msmX (relation type not given).
  Betaine/Choline/L-Proline is linked to the complex of opuAA + opuAB + opuAC (relation type not given).
  Betaine/Choline/L-Proline is linked to the complex of opuCA + opuCB/opuCD + opuCC (relation type not given).
  Galactose oligosaccharide/Cyclomaltodextrin/Maltodextrin is linked to the complex of msmX + yvfM/mdxG + yvfL/mdxF + cycB/mdxE (relation type not given).
  Melibiose/Raffinose/Isomaltotriose is linked to the complex of msmX + amyC + amyD + msmE (relation type not given).
  Mannitol/D-Sorbitol is linked to msmX (relation type not given).
  D-Methionine is linked to the complex of metN/BL03180 [metN] + metP/BL03179 [metI] + metQ/yhcJ/BL00013 [metQ] (relation type not given).
  Sucrose/Maltose/alpha,alpha-Trehalose is linked to msmX (relation type not given).
  Aldotetraouronic acid is linked to the complex of lplC + lplB + lplA/BL03024 [lplA] (relation type not given).
  Oligopeptide is linked to the complex of oppF + oppD + oppC + oppB + oppA (relation type not given).
  Dipeptide is linked to the complex of dppD + dppC + dppB + dppE (relation type not given).
  Nickel(2+) is linked to the complex of appFB + appDB + appCB + appBB + appAB (relation type not given).
  Cellobiose is linked to msmX (relation type not given).
  alpha-1,5-L-Arabinobiose/alpha-1,5-L-Arabinotriose/alpha-1,5-L-Arabinotetraose is linked to the complex of msmX + araQ + araP + araN (relation type not given).
  Chitobiose is linked to msmX (relation type not given).
  Fe(III)dicitrate is linked to the complex of yhfQ + yfmD + yfmE (relation type not given).
  Manganese is linked to the complex of mntB + mntD + mntA (relation type not given).
  D-Glucose/D-Mannose is linked to msmX (relation type not given).
  Zinc cation is linked to the complex of BL03701 [znuC] + BL03702 [znuB] + ycdH (relation type not given).
  AI-2/D-Ribose/D-Xylose is linked to the complex of rbsA + rbsC + rbsB/BL01743 [rbsB] (relation type not given).
  Biotin is linked to yuiG (relation type not given).
  Biotin is linked to the complex of ybaF/ykoC + cbiO1 + yuiG + ybaE (relation type not given).

[Genes]
  ssuA (BL03205): aliphatic sulfonate ABC transporter (binding lipoprotein) [K15553]
  ssuC (BL03204): aliphatic sulfonate ABC transporter (permease) [K15554]
  ssuB (BL03206): aliphatic sulfonate ABC transporter (binding protein) [K15555; EC 7.6.2.14]
  yvgL (BL01353): molybdate transport system substrate-binding protein [K02020]
  yvgM (BL01352): molybdate transport system permease protein [K02018]
  opuAC (BL01556): glycine betaine ABC transporter (glycine betaine-binding protein) [K02002]
  opuAB (BL01558): glycine betaine ABC transporter (permease) [K02001]
  opuAA (BL01559): glycine betaine ABC transporter (ATP-binding protein) [K02000; EC 7.6.2.9]
  opuCC (BL03476): glycine betaine/carnitine/choline ABC transporter (osmoprotectant-binding protein) [K05845]
  opuCB (BL03475): glycine betaine/carnitine/choline ABC transporter (membrane protein) [K05846]
  opuCD (BL03477): glycine betaine/carnitine/choline ABC transporter (membrane protein) [K05846]
  opuCA (BL03474): ABC transporter [K05847; EC 7.6.2.9]
  msmX (BL02833): multiple sugar-binding transport ATP-binding protein [K10112; EC 7.5.2.-]
  cycB (BL00267): putative extracellular solute-binding protein, family 1 CycB [K15770]
  mdxE (BL00496): maltodextrin transport system substrate-binding protein MdxE [K15770]
  yvfL (BL00266): Binding-protein-dependent transport systems inner membrane component [K15771]
  mdxF (BL00495): maltodextrin transport system permease protein MdxF [K15771]
  yvfM (BL00265): Binding-protein-dependent transport system, inner membrane component protein [K15772]
  mdxG (BL00494): maltodextrin transport system permease protein MdxG [K15772]
  msmE (BL01359): multiple sugar-binding protein MsmE [K10117]
  amyD (BL01358): sugar transporter AmyD [K10118]
  amyC (BL01357): maltose transport protein AmyC [K10119]
  BL03024: putative extracellular solute-binding protein, family 1 [K17318]
  lplA (BL03778): lipoprotein [K17318]
  lplB (BL03777): transmembrane lipoprotein [K17319]
  lplC (BL03776): transmembrane lipoprotein [K17320]
  araN (BL00348): sugar-binding protein [K17234]
  araP (BL00347): integral membrane protein [K17235]
  araQ (BL00346): integral membrane protein [K17236]
  BL01746: ribose ABC transporter (ribose-binding protein) [K10546]
  BL01748: sugar ABC transporter (permease) [K10547]
  BL01747: sugar ABC transporter (ATP-binding protein) [K10548; EC 7.5.2.-]
  rbsB (BL02443): ribose ABC transporter (ribose-binding protein) [K10439]
  BL01743: ribose ABC transporter (ribose-binding protein) [K10439]
  rbsC (BL02442): ribose ABC transporter (permease) [K10440]
  rbsA (BL02441): ribose ABC transporter (ATP-binding protein) [K10441; EC 7.5.2.7]
  rbsD (BL02440): ribose ABC transporter (membrane protein) [K06726; EC 5.4.99.62]
  pstS (BL03157): phosphate ABC transporter (binding protein) [K02040]
  pstC (BL03711): phosphate ABC transporter (permease) [K02037]
  pstA (BL03713): phosphate ABC transporter (permease) [K02038]
  pstBB (BL03715): phosphate ABC transporter (ATP-binding protein) [K02036; EC 7.3.2.1]
  pstBA (BL03714): phosphate ABC transporter (ATP-binding protein) [K02036; EC 7.3.2.1]
  yckK (BL01829): putative extracellular solute-binding protein, family 3 YckK [K02424]
  yckB (BL01818): putative extracellular solute-binding protein YckB [K02424]
  yckJ (BL01828): ABC transporter permease protein YckJ [K10009]
  yckA (BL01817): Amino acid ABC transporter, permease protein YckA [K10009]
  yckI (BL01827): ABC transporter YckI [K10010; EC 7.4.2.1]
  artQ (BL01509): high affinity arginine transport system permease protein [K17077]
  artM (BL01510): ABC transporter [K23060; EC 7.4.2.1]
  BL00013: putative lipoprotein [K02073]
  metQ (BL02169): ABC transport system substrate-binding protein [K02073]
  yhcJ (BL03178): ABC transport system protein [K02073]
  metP (BL02170): Binding-protein-dependent transport systems inner membrane component [K02072]
  BL03179: Binding-protein-dependent transport systems inner membrane component [K02072]
  metN (BL02171): ABC transport system ATP-binding protein [K02071]
  BL03180: ABC transporter [K02071]
  oppA (BL03323): oligopeptide ABC transporter (binding protein) [K15580]
  oppB (BL03324): oligopeptide ABC transporter (permease) [K15581]
  oppC (BL03325): oligopeptide ABC transporter (permease) [K15582]
  oppD (BL03326): oligopeptide ABC transporter (ATP-binding protein) [K15583]
  oppF (BL03327): oligopeptide ABC transporter (ATP-binding protein) [K10823]
  dppE (BL03767): dipeptide ABC transporter (dipeptide-binding protein) [K16199]
  dppB (BL03771): dipeptide ABC transporter (permease) [K16200]
  dppC (BL03770): dipeptide ABC transporter (permease) [K16201]
  dppD (BL03769): dipeptide ABC transporter (ATP-binding protein) [K16202]
  appAB (BL02418): oligopeptide ABC transporter (oligopeptide-binding protein) [K15584]
  appBB (BL02419): oligopeptide ABC transporter (permease) [K15585]
  appCB (BL02420): oligopeptide ABC transporter (permease) [K15586]
  appDB (BL02421): dipeptide ABC transporter (ATP-binding protein) [K15587; EC 7.2.2.11]
  appFB (BL02422): oligopeptide ABC transporter (ATP-binding protein) [K10824; EC 7.2.2.11]
  yhfQ (BL01086): putative transferase [K23181]
  yfmE (BL01088): putative transport system permease protein [K23182]
  yfmD (BL01087): putative transport system permease protein [K23183]
  mntA (BL01905): manganese transport system substrate-binding protein [K19975]
  mntD (BL01906): manganese ABC transporter [K19976]
  mntB (BL02679): manganese ABC transporter (ATP-binding protein) [K19973; EC 7.2.2.5]
  ycdH (BL05310): Periplasmic solute binding protein [K09815]
  BL03702: transcriptional regulator [K09816]
  BL03701: ABC transporter [K09817; EC 7.2.2.20]
  yuiG (BL00769): biotin metabolism protein BioY [K03523]
  ybaF (BL01021): Cobalt transport protein [K16785]
  ykoC (BL02651): Cobalt transport protein [K16785]
  cbiO1 (BL01023): ABC transporter [K16786; EC 7.-.-.-]
  ybaE (BL01022): ABC transport system ATP-binding protein [K16787; EC 7.-.-.-]
  tagG (BL02461): permease [K09692]
  tagH (BL02460): ATP-binding protein [K09693; EC 7.5.2.4]
  bceB (BL00208): bacitracine efflux ABC transport system permease [K11632]
  bceA (BL00209): ABC transporter,ATP/GTP-binding site motif A (P-loop) [K11631]
  lanE (BL00936): lantibiotic immunity protein [K20461]
  spaE (BL01672): SpaE [K20491]
  spaG (BL01673): SpaG [K20492]
  spaF (BL01671): ABC transporter SpaF [K20490]
  ftsX (BL03387): cell-division protein [K09811]
  ftsE (BL03386): cell-division ATP-binding protein [K09812]
  ytrF (BL00012): possible acetoin transport system substrate binding protein YtrF [K16918]
  ytrC (BL00010): putative permease YtrC [K16919]
  ytrB (BL00009): ABC transporter YtrB [K16921]
  ytrE (BL00011): ABC transporter YtrE [K16920]
  yheI (BL02873): ABC transporter YheI [K18889]
  yknU (BL01598): ABC transporter [K18889]
  yknV (BL01599): ABC transporter [K18890]
  yheH (BL02872): ABC transporter YheH [K18890]
  bmrA (BL02726): ABC transporter [K18104; EC 7.6.2.2]
  yfiB (BL02001): ABC transporter [K18887]
  yfiC (BL02000): ABC transporter [K18888]
  cydD (BL00926): ABC membrane transporter (ATP-binding protein) [K16012]
  cydC (BL00925): ABC membrane transporter (ATP-binding protein) [K16013]
  expZ (BL00895): ATP-binding transport protein [K18231]
